Organism: Agrobacterium tumefaciens. Proteins placed by automatic annotation (unreviewed entries).

Sub-pathway: AMP from IMP
Step 1 of 2: adenylosuccinate synthase (EC 6.3.4.4). Genes: purA (RU07_10035, A0A0D0KSU1)
  IMP + L-aspartate + GTP = N(6)-(1,2-dicarboxyethyl)-AMP + GDP + phosphate + 2 H(+) [RHEA:15753]
Step 2 of 2: adenylosuccinate lyase (EC 4.3.2.2). Genes: RU07_19445 (A0A0D0JTR4)
  (2S)-2-[5-amino-1-(5-phospho-beta-D-ribosyl)imidazole-4-carboxamido]succinate = 5-amino-1-(5-phospho-beta-D-ribosyl)imidazole-4-carboxamide + fumarate [RHEA:23920]
  N(6)-(1,2-dicarboxyethyl)-AMP = fumarate + AMP [RHEA:16853]

Pathway: AMP biosynthesis via de novo pathway (purine metabolism) in Agrobacterium tumefaciens.
